Organism: Photorhabdus luminescens. Proteins placed by automatic annotation (unreviewed entries).

Member: glycerol-3-phosphate dehydrogenase [NAD(P)(+)] (EC 1.1.1.94); glycerol-3-phosphate dehydrogenase (NAD(+)) (EC 1.1.1.8). Genes: gpsA (SAMN02982990_03224, A0A1G5R5Y5)
  sn-glycerol 3-phosphate + NAD(+) = dihydroxyacetone phosphate + NADH + H(+) [RHEA:11092]
  sn-glycerol 3-phosphate + NADP(+) = dihydroxyacetone phosphate + NADPH + H(+) [RHEA:11096]

Pathway: glycerophospholipid metabolism (membrane lipid metabolism) in Photorhabdus luminescens.
